Organism: Spiribacter salilacus. Proteins placed by automatic annotation (unreviewed entries).

Sub-pathway: pyridoxine 5'-phosphate from D-erythrose 4-phosphate
Step 3 of 5: phosphoserine transaminase (EC 2.6.1.52). Genes: serC (GH984_01785, A0A6N7QM10)
  O-phospho-L-serine + 2-oxoglutarate = 3-phosphooxypyruvate + L-glutamate [RHEA:14329]
  4-(phosphooxy)-L-threonine + 2-oxoglutarate = (R)-3-hydroxy-2-oxo-4-phosphooxybutanoate + L-glutamate [RHEA:16573]
Step 4 of 5: 4-hydroxythreonine-4-phosphate dehydrogenase (EC 1.1.1.262). Genes: pdxA (GH984_07750, A0A6N7QT62)
  4-(phosphooxy)-L-threonine + NAD(+) = 3-amino-2-oxopropyl phosphate + CO2 + NADH [RHEA:32275]
Step 5 of 5: pyridoxine 5'-phosphate synthase (EC 2.6.99.2). Genes: pdxJ (GH984_03335, A0A6N7QQR5)
  3-amino-2-oxopropyl phosphate + 1-deoxy-D-xylulose 5-phosphate = pyridoxine 5'-phosphate + phosphate + 2 H2O + H(+) [RHEA:15265]

Pathway: pyridoxine 5'-phosphate biosynthesis (cofactor biosynthesis) in Spiribacter salilacus.
